A KEGG organism pathway
Organism: Burkholderia seminalis (Prokaryotes > Bacteria > Betaproteobacteria > Burkholderia)
Projected from a reference pathway through KEGG orthologs, so not all of it need apply to this organism.

Reaction sequence 1
(1) Palmitoyl-CoA => trans-Hexadec-2-enoyl-CoA. Palmitoyl-CoA + FAD <=> trans-Hexadec-2-enoyl-CoA + FADH2 (R01279, EC 1.3.8.7). Catalysed by acyl-CoA dehydrogenase: WJ12_21145, WJ12_08250, WJ12_26530.
(2) trans-Hexadec-2-enoyl-CoA <=> (S)-3-Hydroxyhexadecanoyl-CoA. (S)-3-Hydroxyhexadecanoyl-CoA <=> trans-Hexadec-2-enoyl-CoA + H2O (R04738, EC 4.2.1.17). Catalysed by enoyl-CoA hydratase: WJ12_02340.
(3) (S)-3-Hydroxyhexadecanoyl-CoA <=> 3-Oxopalmitoyl-CoA. (S)-3-Hydroxyhexadecanoyl-CoA + NAD+ <=> 3-Oxopalmitoyl-CoA + NADH + H+ (R04737, EC 1.1.1.35). Catalysed by 3-hydroxyacyl-CoA dehydrogenase: WJ12_09550, WJ12_14465, WJ12_13610.
(4) 3-Oxopalmitoyl-CoA <=> Tetradecanoyl-CoA + Acetyl-CoA. Tetradecanoyl-CoA + Acetyl-CoA <=> CoA + 3-Oxopalmitoyl-CoA (R03991, EC 2.3.1.16). Catalysed by acetyl-CoA acyltransferase: WJ12_13605.
(5) Tetradecanoyl-CoA => trans-Tetradec-2-enoyl-CoA. Tetradecanoyl-CoA + FAD <=> trans-Tetradec-2-enoyl-CoA + FADH2 (R03990, EC 1.3.8.7). Catalysed by acyl-CoA dehydrogenase: WJ12_21145, WJ12_08250, WJ12_26530.
(6) trans-Tetradec-2-enoyl-CoA <=> (S)-3-Hydroxytetradecanoyl-CoA. (S)-3-Hydroxytetradecanoyl-CoA <=> trans-Tetradec-2-enoyl-CoA + H2O (R04740, EC 4.2.1.17). Catalysed by enoyl-CoA hydratase: WJ12_02340.
(7) (S)-3-Hydroxytetradecanoyl-CoA <=> 3-Oxotetradecanoyl-CoA. (S)-3-Hydroxytetradecanoyl-CoA + NAD+ <=> 3-Oxotetradecanoyl-CoA + NADH (R04739, EC 1.1.1.35). Catalysed by 3-hydroxyacyl-CoA dehydrogenase: WJ12_09550, WJ12_14465, WJ12_13610.
(8) 3-Oxotetradecanoyl-CoA <=> Lauroyl-CoA + Acetyl-CoA. Lauroyl-CoA + Acetyl-CoA <=> CoA + 3-Oxotetradecanoyl-CoA (R03858, EC 2.3.1.16). Catalysed by acetyl-CoA acyltransferase: WJ12_13605.
(9) Lauroyl-CoA => 2-trans-Dodecenoyl-CoA. Lauroyl-CoA + FAD <=> 2-trans-Dodecenoyl-CoA + FADH2 (R03857, EC 1.3.8.7). Catalysed by acyl-CoA dehydrogenase: WJ12_21145, WJ12_08250, WJ12_26530.
(10) 2-trans-Dodecenoyl-CoA <=> (S)-3-Hydroxydodecanoyl-CoA. (S)-3-Hydroxydodecanoyl-CoA <=> 2-trans-Dodecenoyl-CoA + H2O (R04170, EC 4.2.1.17). Catalysed by enoyl-CoA hydratase: WJ12_02340.
(11) (S)-3-Hydroxydodecanoyl-CoA <=> 3-Oxododecanoyl-CoA. (S)-3-Hydroxydodecanoyl-CoA + NAD+ <=> 3-Oxododecanoyl-CoA + NADH + H+ (R04741, EC 1.1.1.35). Catalysed by 3-hydroxyacyl-CoA dehydrogenase: WJ12_09550, WJ12_14465, WJ12_13610.
(12) 3-Oxododecanoyl-CoA <=> Decanoyl-CoA + Acetyl-CoA. Decanoyl-CoA + Acetyl-CoA <=> CoA + 3-Oxododecanoyl-CoA (R04742, EC 2.3.1.16). Catalysed by acetyl-CoA acyltransferase: WJ12_13605.
(13) Decanoyl-CoA => trans-Dec-2-enoyl-CoA. Decanoyl-CoA + FAD <=> trans-Dec-2-enoyl-CoA + FADH2 (R04754, EC 1.3.8.7). Catalysed by acyl-CoA dehydrogenase: WJ12_21145, WJ12_08250, WJ12_26530.
(14) trans-Dec-2-enoyl-CoA <=> (S)-Hydroxydecanoyl-CoA. (S)-Hydroxydecanoyl-CoA <=> trans-Dec-2-enoyl-CoA + H2O (R04744, EC 4.2.1.17). Catalysed by enoyl-CoA hydratase: WJ12_02340.
(15) (S)-Hydroxydecanoyl-CoA <=> 3-Oxodecanoyl-CoA. (S)-Hydroxydecanoyl-CoA + NAD+ <=> 3-Oxodecanoyl-CoA + NADH + H+ (R04743, EC 1.1.1.35). Catalysed by 3-hydroxyacyl-CoA dehydrogenase: WJ12_09550, WJ12_14465, WJ12_13610.
(16) 3-Oxodecanoyl-CoA <=> Octanoyl-CoA + Acetyl-CoA. Octanoyl-CoA + Acetyl-CoA <=> CoA + 3-Oxodecanoyl-CoA (R03778, EC 2.3.1.16). Catalysed by acetyl-CoA acyltransferase: WJ12_13605.
(17) Octanoyl-CoA => trans-Oct-2-enoyl-CoA. Octanoyl-CoA + FAD <=> trans-Oct-2-enoyl-CoA + FADH2 (R03777, EC 1.3.8.7). Catalysed by acyl-CoA dehydrogenase: WJ12_21145, WJ12_08250, WJ12_26530.
(18) trans-Oct-2-enoyl-CoA <=> (S)-3-Hydroxyoctanoyl-CoA. (S)-3-Hydroxyoctanoyl-CoA <=> trans-Oct-2-enoyl-CoA + H2O (R04746, EC 4.2.1.17). Catalysed by enoyl-CoA hydratase: WJ12_02340.
(19) (S)-3-Hydroxyoctanoyl-CoA <=> 3-Oxooctanoyl-CoA. (S)-3-Hydroxyoctanoyl-CoA + NAD+ <=> 3-Oxooctanoyl-CoA + NADH + H+ (R04745, EC 1.1.1.35). Catalysed by 3-hydroxyacyl-CoA dehydrogenase: WJ12_09550, WJ12_14465, WJ12_13610.
(20) 3-Oxooctanoyl-CoA <=> Hexanoyl-CoA + Acetyl-CoA. Hexanoyl-CoA + Acetyl-CoA <=> CoA + 3-Oxooctanoyl-CoA (R04747, EC 2.3.1.16). Catalysed by acetyl-CoA acyltransferase: WJ12_13605.
(21) Hexanoyl-CoA => trans-Hex-2-enoyl-CoA. Hexanoyl-CoA + FAD <=> trans-Hex-2-enoyl-CoA + FADH2 (R04751, EC 1.3.8.7). Catalysed by acyl-CoA dehydrogenase: WJ12_21145, WJ12_08250, WJ12_26530.
(22) trans-Hex-2-enoyl-CoA <=> (S)-Hydroxyhexanoyl-CoA. (S)-Hydroxyhexanoyl-CoA <=> trans-Hex-2-enoyl-CoA + H2O (R04749, EC 4.2.1.17). Catalysed by enoyl-CoA hydratase: WJ12_02340.
(23) (S)-Hydroxyhexanoyl-CoA <=> 3-Oxohexanoyl-CoA. (S)-Hydroxyhexanoyl-CoA + NAD+ <=> 3-Oxohexanoyl-CoA + NADH + H+ (R04748, EC 1.1.1.35). Catalysed by 3-hydroxyacyl-CoA dehydrogenase: WJ12_09550, WJ12_14465, WJ12_13610.
(24) 3-Oxohexanoyl-CoA <=> Butanoyl-CoA + Acetyl-CoA. Acetyl-CoA + Butanoyl-CoA <=> CoA + 3-Oxohexanoyl-CoA (R01177, EC 2.3.1.16, 2.3.1.9). Catalysed by acetyl-CoA C-acetyltransferase: WJ12_13870, WJ12_09540, WJ12_18670, WJ12_08975, WJ12_18095; acetyl-CoA acyltransferase: WJ12_13605.
(25) Butanoyl-CoA => Crotonoyl-CoA. Butanoyl-CoA + FAD <=> FADH2 + Crotonoyl-CoA (R01175, EC 1.3.8.7). Catalysed by acyl-CoA dehydrogenase: WJ12_21145, WJ12_08250, WJ12_26530.
(26) Crotonoyl-CoA <=> (S)-3-Hydroxybutanoyl-CoA. (S)-3-Hydroxybutanoyl-CoA <=> Crotonoyl-CoA + H2O (R03026, EC 4.2.1.17). Catalysed by enoyl-CoA hydratase: WJ12_02340.
(27) (S)-3-Hydroxybutanoyl-CoA <=> Acetoacetyl-CoA. (S)-3-Hydroxybutanoyl-CoA + NAD+ <=> Acetoacetyl-CoA + NADH + H+ (R01975, EC 1.1.1.35). Catalysed by 3-hydroxyacyl-CoA dehydrogenase: WJ12_09550, WJ12_14465, WJ12_13610.
(28) Acetoacetyl-CoA <=> Acetyl-CoA. 2 Acetyl-CoA <=> CoA + Acetoacetyl-CoA (R00238, EC 2.3.1.16, 2.3.1.9). Catalysed by acetyl-CoA C-acetyltransferase: WJ12_13870, WJ12_09540, WJ12_18670, WJ12_08975, WJ12_18095; acetyl-CoA acyltransferase: WJ12_13605.

Further reactions
* Hexadecanoic acid <=> Palmitoyl-CoA. ATP + Hexadecanoic acid + CoA <=> AMP + Palmitoyl-CoA + Diphosphate (R01280, EC 6.2.1.3). Catalysed by long-chain-fatty-acid---CoA ligase: WJ12_07565, WJ12_02375, WJ12_18115, WJ12_12855.
* Glutaryl-CoA => Crotonoyl-CoA. Glutaryl-CoA + FAD <=> FADH2 + Crotonoyl-CoA + CO2 (R02487, EC 1.3.8.6). Catalysed by glutaryl-CoA dehydrogenase: WJ12_03675.
* Primary alcohol <=> Aldehyde. Primary alcohol + NAD+ <=> Aldehyde + NADH + H+ (R00623, EC 1.1.1.1). Catalysed by S-(hydroxymethyl)glutathione dehydrogenase / alcohol dehydrogenase: WJ12_13050; alcohol dehydrogenase, propanol-preferring: WJ12_16155, WJ12_27885.
* Aldehyde <=> Fatty acid. Aldehyde + NAD+ + H2O <=> Fatty acid + NADH + H+ (R00631, EC 1.2.1.3). Catalysed by aldehyde dehydrogenase (NAD+): WJ12_19480, WJ12_12160, WJ12_22330, WJ12_08795, WJ12_19105, WJ12_19840.
* Fatty acid => omega-Hydroxy fatty acid. Fatty acid + Oxygen + 2 Reduced rubredoxin + 2 H+ <=> omega-Hydroxy fatty acid + 2 Oxidized rubredoxin + H2O (R01347, EC 1.14.15.3). Catalysed by alkane 1-monooxygenase: WJ12_04495.
* Oxidized rubredoxin => Reduced rubredoxin. 2 Reduced rubredoxin + NAD+ + H+ <=> 2 Oxidized rubredoxin + NADH (R02000, EC 1.18.1.3). Catalysed by 3-phenylpropionate/trans-cinnamate dioxygenase ferredoxin reductase component: WJ12_29335.
* Reduced rubredoxin + Alkane => Primary alcohol + Oxidized rubredoxin. Alkane + 2 Reduced rubredoxin + Oxygen + 2 H+ <=> 2 Oxidized rubredoxin + Primary alcohol + H2O (R02281, EC 1.14.15.3). Catalysed by alkane 1-monooxygenase: WJ12_04495.

Name of this pathway: Fatty acid degradation - Burkholderia seminalis
KEGG pathway bsem00071
Class: Metabolism > Lipid metabolism

Modules complete in this genome
* beta-Oxidation, acyl-CoA synthesis (M00086)
* beta-Oxidation (M00087)
